Malonyl-CoA biosynthesis in Fusarium phyllophilum

Class: Lipid metabolism. Proteins placed by automatic annotation (unreviewed entries).

Sub-pathway: malonyl-CoA from acetyl-CoA
Step 1 of 1: biotin carboxylase (EC 6.3.4.14); acetyl-CoA carboxylase (EC 6.4.1.2). Genes: FPHYL_412 (A0A8H5KF20)
  N(6)-biotinyl-L-lysyl-[protein] + hydrogencarbonate + ATP = N(6)-carboxybiotinyl-L-lysyl-[protein] + ADP + phosphate + H(+) [RHEA:13501]
  hydrogencarbonate + acetyl-CoA + ATP = malonyl-CoA + ADP + phosphate + H(+) [RHEA:11308]
